Protein modification > cysteine disulfide formation > mitochondrion
Tarenaya hassleriana, MapMan bin assignment (PLAZA 5.0)

Identifier: 18.12.3
Parent bin: Protein modification > cysteine disulfide formation
Child terms with annotated genes: Protein modification > cysteine disulfide formation > mitochondrion > sulfhydryl oxidase (ERV1) (1); Protein modification > cysteine disulfide formation > mitochondrion > disulfide carrier protein (MIA40) (1)

Protein modification > cysteine disulfide formation > mitochondrion > sulfhydryl oxidase (ERV1) (1):
- THA.LOC104825832

Protein modification > cysteine disulfide formation > mitochondrion > disulfide carrier protein (MIA40) (1):
THA.LOC104800635
